MapMan bin: RNA processing > RNA homeostasis > Exosome complex > associated co-factor activities > poly(A) RNA polymerase (TRF4)
Species: Zea mays
Database: MapMan bin assignment (MapMan store resource 537)
Identifier: 16.4.2.2.5
Parent bin: RNA processing > RNA homeostasis > Exosome complex > associated co-factor activities

Genes assigned to this bin (1):
- LOC103651371 (terminal nucleotidyltransferase 4B)
